L-threonine biosynthesis in Riemerella columbipharyngis

Class: Amino-acid biosynthesis. Proteins placed by automatic annotation (unreviewed entries).

Sub-pathway: L-threonine from L-aspartate
Step 1 of 5: aspartate kinase (EC 2.7.2.4). Genes: SAMN05421544_101144 (A0A1G6YGJ8)
  L-aspartate + ATP = 4-phospho-L-aspartate + ADP [RHEA:23776]
Step 2 of 5: aspartate-semialdehyde dehydrogenase (EC 1.2.1.11). Genes: asd (SAMN05421544_10385, A0A1G7A7T2)
  L-aspartate 4-semialdehyde + phosphate + NADP(+) = 4-phospho-L-aspartate + NADPH + H(+) [RHEA:24284]
